Bacillus bombysepticus wang

Carbohydrate-active enzymes of this genome, by CAZy family (locus or protein name [GenBank protein]).
Taxonomy ID: 658666
Lineage: cellular organisms; Bacteria; Bacillati; Bacillota; Bacilli; Caryophanales; Bacillaceae; Bacillus; Bacillus cereus group
Glycoside Hydrolases (GH) in 1 proteins; GlycosylTransferases (GT) in 2 proteins; Polysaccharide Lyases (PL) in 2 proteins; Carbohydrate Esterases (CE) in 1 proteins; Auxiliary Activitys (AA) in 1 proteins; Carbohydrate-Binding Modules (CBM) in 5 proteins

GH13+CBM20 (1): CY96_29305 [AHX21858.1]
GT4 (2): CY96_28495 [AHX21742.1]; CY96_28515 [AHX21746.1]
PL9 (2): CY96_27470 (fragment) [AHX21590.1]; CY96_27425 [AHX22002.1]
CE4 (1): CY96_29160 (fragment) [AHX21837.1]
AA10+CBM5 (1): CY96_29350 [AHX21865.1]
CBM5 (1): CY96_29400 [AHX21874.1]
CBM32+CBM32 (1): CY96_27795 [AHX21638.1]
CBM92 (1): CY96_29385 [AHX21872.1]